# Phytohormone action > salicylic acid > perception and signal transduction

Organism: Saccharum spontaneum
Source: MapMan bin assignment (PLAZA 5.0)

Phytohormone action > salicylic acid > perception and signal transduction > receptor protein (NPR3/4) (5):
Sspon.03G0005610-2B, Sspon.03G0005610-3C, Sspon.01G0024890-1A, Sspon.03G0005610-4D, Sspon.01G0024890-2C

Phytohormone action > salicylic acid > perception and signal transduction > receptor protein (NPR1) (4):
- Sspon.03G0023000-3C
- Sspon.03G0023000-2B
- Sspon.03G0023000-4D
- Sspon.03G0023000-1A

Identifier: 11.8.2
Parent bin: Phytohormone action > salicylic acid
Child terms with annotated genes: Phytohormone action > salicylic acid > perception and signal transduction > receptor protein (NPR3/4) (5); Phytohormone action > salicylic acid > perception and signal transduction > receptor protein (NPR1) (4)
